One subsystem of Gut microbiome atlas model msp_0382, a genome-scale metabolic model of unclassified Lachnospiraceae (metagenomic species pangenome msp_0382): 7 reactions.
The model file names no subsystems; reactions are grouped by the subsystem or pathway that their identifiers have in BiGG, VMH, KEGG or MetaCyc, so a group may be only a fragment of its pathway.

- NADPH + H+ + 3-Dehydrosphinganine => NADP + Sphinganine in the cytosol. Sphinganine:NADP+ 3-oxidoreductase (EC 1.1.1.102), no gene assigned.
- H2O + LacCer => beta D-Galactose + Glucocerebroside in the cytosol. beta-D-Galactosyl-1,4-beta-D-glucosylceramide galactohydrolase (EC 3.2.1.23), no gene assigned.
- H2O + Glucocerebroside => D-Glucose + Ceramide in the cytosol. D-Glucosyl-N-acylsphingosine glucohydrolase (EC 3.2.1.45), no gene assigned.
- H2O + GM4 => Neu5Ac + Cerebroside in the cytosol. Acylneuraminyl hydrolase (EC 3.2.1.18), no gene assigned.
- H2O + Sulfatide => Sulfate + H+ + Cerebroside in the cytosol. Sulfatide sulfohydrolase (EC 3.1.6.1, 3.1.6.8), no gene assigned.
- H2O + LacCer => Galactose + Glucocerebroside in the cytosol. beta-D-Galactosyl-1,4-beta-D-glucosylceramide galactohydrolase (EC 3.2.1.23), no gene assigned.
- H2O + Digalactosylceramide => Galactose + Cerebroside in the cytosol. Digalactosylceramide galactohydrolase (EC 3.2.1.22), no gene assigned.

Subsystem: Sphingolipid metabolism